Pyrimidine metabolism in Lactobacillus pasteurii DSM 23907 CRBIP 24 76 type strain CRBIP 24 76
Subsystem of EMBL GEMs Lactobacillus pasteurii DSM 23907 CRBIP 24 76 type strain CRBIP 24 76, a genome-scale metabolic model of Lactobacillus pasteurii DSM 23907 CRBIP 24 76 type strain CRBIP 24 76. It holds 4 reactions and 2 genes.
The model file names no subsystems; reactions are grouped by the subsystem or pathway that their identifiers have in BiGG, VMH, KEGG or MetaCyc, so a group may be only a fragment of its pathway.

- DCMP + H+ + H2O <=> DUMP + Ammonium in the cytosol. DCMP deaminase (EC 3.5.4.12), encoded by WP_009559649.1.
- Cytosine + Alpha-D-Ribose 1-phosphate => Cytidine + Phosphate in the cytosol. Pyrimidine-nucleoside phosphorylase (cytosine) (EC 2.4.2.2), no gene assigned.
- Cytidine + ITP => CMP + H+ + IDP in the cytosol. ITP:cytidine 5'-phosphotransferase (EC 2.7.1.48), encoded by WP_009560562.1.
- ITP + Uridine => H+ + IDP + UMP in the cytosol. Uridine kinase (ITP:Uridine) (EC 2.7.1.48), encoded by WP_009560562.1.